Valine, leucine and isoleucine biosynthesis - Delphinus delphis (saddleback dolphin)
KEGG pathway ddp00290
Organism: Delphinus delphis (saddleback dolphin) (Eukaryotes > Animals > Mammals > Artiodactyla)
The steps and any description are KEGG's general ones. This genome's genes are matched to them by orthology.
Class: Metabolism > Amino acid metabolism

[Reactions]
- 3-Methyl-2-oxobutanoic acid => L-Valine. L-Valine + 2-Oxoglutarate <=> 3-Methyl-2-oxobutanoic acid + L-Glutamate (R01214, EC 2.6.1.42). Catalysed by branched-chain amino acid aminotransferase: BCAT2 (132416009), BCAT1 (132434465).
- (S)-3-Methyl-2-oxopentanoic acid => L-Isoleucine. L-Isoleucine + 2-Oxoglutarate <=> (S)-3-Methyl-2-oxopentanoic acid + L-Glutamate (R02199, EC 2.6.1.42). Catalysed by branched-chain amino acid aminotransferase: BCAT2, BCAT1.
- L-Threonine => 2-Oxobutanoate. L-Threonine <=> 2-Oxobutanoate + Ammonia (R00996, EC 4.3.1.19). Catalysed by L-serine/L-threonine ammonia-lyase: SDSL (132435902), SDS (132435904).
- L-Leucine <=> 4-Methyl-2-oxopentanoate. L-Leucine + 2-Oxoglutarate <=> 4-Methyl-2-oxopentanoate + L-Glutamate (R01090, EC 2.6.1.42). Catalysed by branched-chain amino acid aminotransferase: BCAT2, BCAT1.
